A KEGG organism pathway
Organism: Streptomyces griseofuscus (Prokaryotes > Bacteria > Actinomycetota > Streptomyces)
Derived from the reference map by orthology, which does not show that the pathway is active here.

## Reaction sequence 1
1) Pyruvate => (S)-2-Acetolactate. (S)-2-Acetolactate + CO2 <=> 2 Pyruvate (R00226, EC 2.2.1.6). Catalysed by acetolactate synthase I/II/III large subunit: ilvB (HEP81_01635), HEP81_02532, HEP81_05028; acetolactate synthase I/III small subunit: ilvN (HEP81_02531).
2) (S)-2-Acetolactate <=> 3-Hydroxy-3-methyl-2-oxobutanoic acid (R05071, EC 1.1.1.86). Catalysed by ketol-acid reductoisomerase: HEP81_02530.
3) 3-Hydroxy-3-methyl-2-oxobutanoic acid <=> (R)-2,3-Dihydroxy-3-methylbutanoate. (R)-2,3-Dihydroxy-3-methylbutanoate + NADP+ <=> 3-Hydroxy-3-methyl-2-oxobutanoic acid + NADPH + H+ (R04440, EC 1.1.1.86). Catalysed by ketol-acid reductoisomerase: HEP81_02530.
Alternative to steps 2-3: (S)-2-Acetolactate => (R)-2,3-Dihydroxy-3-methylbutanoate. (R)-2,3-Dihydroxy-3-methylbutanoate + NADP+ <=> (S)-2-Acetolactate + NADPH + H+ (R04439, EC 1.1.1.86). Catalysed by ketol-acid reductoisomerase: HEP81_02530.
4) (R)-2,3-Dihydroxy-3-methylbutanoate => 3-Methyl-2-oxobutanoic acid. (R)-2,3-Dihydroxy-3-methylbutanoate <=> 3-Methyl-2-oxobutanoic acid + H2O (R04441, EC 4.2.1.9). Catalysed by dihydroxy-acid dehydratase: HEP81_03493.
5) 3-Methyl-2-oxobutanoic acid => L-Valine. L-Valine + 2-Oxoglutarate <=> 3-Methyl-2-oxobutanoic acid + L-Glutamate (R01214, EC 2.6.1.42). Catalysed by branched-chain amino acid aminotransferase: HEP81_01758, HEP81_02520, HEP81_06241.
6) New starting compound: 2-Oxobutanoate => (S)-2-Aceto-2-hydroxybutanoate. Pyruvate + 2-Oxobutanoate <=> (S)-2-Aceto-2-hydroxybutanoate + CO2 (R08648, EC 2.2.1.6). Catalysed by acetolactate synthase I/II/III large subunit: ilvB, HEP81_02532, HEP81_05028; acetolactate synthase I/III small subunit: ilvN.
7) (S)-2-Aceto-2-hydroxybutanoate <=> (R)-3-Hydroxy-3-methyl-2-oxopentanoate (R05069, EC 1.1.1.86). Catalysed by ketol-acid reductoisomerase: HEP81_02530.
8) (R)-3-Hydroxy-3-methyl-2-oxopentanoate <=> (R)-2,3-Dihydroxy-3-methylpentanoate. (R)-2,3-Dihydroxy-3-methylpentanoate + NADP+ <=> (R)-3-Hydroxy-3-methyl-2-oxopentanoate + NADPH + H+ (R05068, EC 1.1.1.86). Catalysed by ketol-acid reductoisomerase: HEP81_02530.
9) (R)-2,3-Dihydroxy-3-methylpentanoate => (S)-3-Methyl-2-oxopentanoic acid. (R)-2,3-Dihydroxy-3-methylpentanoate <=> (S)-3-Methyl-2-oxopentanoic acid + H2O (R05070, EC 4.2.1.9). Catalysed by dihydroxy-acid dehydratase: HEP81_03493.
10) (S)-3-Methyl-2-oxopentanoic acid => L-Isoleucine. L-Isoleucine + 2-Oxoglutarate <=> (S)-3-Methyl-2-oxopentanoic acid + L-Glutamate (R02199, EC 2.6.1.42). Catalysed by branched-chain amino acid aminotransferase: HEP81_01758, HEP81_02520, HEP81_06241.

## Reaction sequence 2
1) 3-Methyl-2-oxobutanoic acid + Acetyl-CoA => alpha-Isopropylmalate. alpha-Isopropylmalate + CoA <=> Acetyl-CoA + 3-Methyl-2-oxobutanoic acid + H2O (R01213, EC 2.3.3.13). Catalysed by 2-isopropylmalate synthase: HEP81_02512, leuA (HEP81_05256).
2) alpha-Isopropylmalate <=> (2R,3S)-3-Isopropylmalate. alpha-Isopropylmalate <=> 2-Isopropylmaleate + H2O (R03968, EC 4.2.1.33). Catalysed by 3-isopropylmalate/(R)-2-methylmalate dehydratase large subunit: leuC (HEP81_02481); 3-isopropylmalate/(R)-2-methylmalate dehydratase small subunit: leuD (HEP81_02480). Then: (2R,3S)-3-Isopropylmalate <=> 2-Isopropylmaleate + H2O (R04001, EC 4.2.1.33). Catalysed by 3-isopropylmalate/(R)-2-methylmalate dehydratase large subunit: leuC; 3-isopropylmalate/(R)-2-methylmalate dehydratase small subunit: leuD.
3) (2R,3S)-3-Isopropylmalate => 4-Methyl-2-oxopentanoate. (2R,3S)-3-Isopropylmalate + NAD+ <=> (2S)-2-Isopropyl-3-oxosuccinate + NADH + H+ (R04426, EC 1.1.1.85). Catalysed by 3-isopropylmalate dehydrogenase: HEP81_02521. Then: 4-Methyl-2-oxopentanoate + CO2 <=> (2S)-2-Isopropyl-3-oxosuccinate (R01652). Non-enzymatic.

## Reaction sequence 3 (genes listed for only part of it)
1) Pyruvate => (R)-2-Methylmalate. Reaction R07399. No gene is listed for this step.
2) (R)-2-Methylmalate => 2-Methylmaleate. (R)-2-Methylmalate <=> 2-Methylmaleate + H2O (R03896, EC 4.2.1.35). Catalysed by 3-isopropylmalate/(R)-2-methylmalate dehydratase large subunit: leuC; 3-isopropylmalate/(R)-2-methylmalate dehydratase small subunit: leuD.
3) 2-Methylmaleate => D-erythro-3-Methylmalate. 2-Methylmaleate + H2O <=> D-erythro-3-Methylmalate (R03898, EC 4.2.1.35). Catalysed by 3-isopropylmalate/(R)-2-methylmalate dehydratase large subunit: leuC; 3-isopropylmalate/(R)-2-methylmalate dehydratase small subunit: leuD.
4) D-erythro-3-Methylmalate => 2-Oxobutanoate. 2-Oxobutanoate + CO2 + NADH + H+ <=> D-erythro-3-Methylmalate + NAD+ (R00994, EC 1.1.1.85). Catalysed by 3-isopropylmalate dehydrogenase: HEP81_02521.

## Further reactions
L-Threonine => 2-Oxobutanoate. L-Threonine <=> 2-Oxobutanoate + Ammonia (R00996, EC 4.3.1.19). Catalysed by threonine dehydratase: HEP81_03020, HEP81_07048.
3-Methyl-2-oxobutanoic acid <=> L-Valine. L-Valine + Pyruvate <=> 3-Methyl-2-oxobutanoic acid + L-Alanine (R01215, EC 2.6.1.66). Catalysed by alanine-synthesizing transaminase: HEP81_00146, HEP81_01646, HEP81_01768, HEP81_03005.
L-Leucine <=> 4-Methyl-2-oxopentanoate. L-Leucine + 2-Oxoglutarate <=> 4-Methyl-2-oxopentanoate + L-Glutamate (R01090, EC 2.6.1.42). Catalysed by branched-chain amino acid aminotransferase: HEP81_01758, HEP81_02520, HEP81_06241.

## Compounds on the reference map, across all species
Pyruvate; Acetyl-CoA; 2-Oxobutanoate; L-Leucine; 3-Methyl-2-oxobutanoic acid; L-Valine; L-Threonine; 4-Methyl-2-oxopentanoate; L-Isoleucine; (S)-3-Methyl-2-oxopentanoic acid; 2-Methylmaleate; alpha-Isopropylmalate; (R)-2-Methylmalate; 2-Isopropylmaleate; 3-Hydroxy-3-methyl-2-oxobutanoic acid; (2S)-2-Isopropyl-3-oxosuccinate; (R)-2,3-Dihydroxy-3-methylbutanoate; (2R,3S)-3-Isopropylmalate; (S)-2-Aceto-2-hydroxybutanoate; (R)-2,3-Dihydroxy-3-methylpentanoate; (S)-2-Acetolactate; D-erythro-3-Methylmalate; (R)-3-Hydroxy-3-methyl-2-oxopentanoate

Name of this pathway: Valine, leucine and isoleucine biosynthesis - Streptomyces griseofuscus
KEGG pathway sgf00290
Class: Metabolism > Amino acid metabolism

## Modules complete in this genome
Valine/isoleucine biosynthesis, pyruvate => valine / 2-oxobutanoate => isoleucine (M00019)
Isoleucine biosynthesis, threonine => 2-oxobutanoate => isoleucine (M00570)
Leucine biosynthesis, 2-oxoisovalerate => 2-oxoisocaproate (M00432)

## Related pathways
Glycine, serine and threonine metabolism; Valine, leucine and isoleucine degradation; Pyruvate metabolism
